1241978.5 (emmamglass/ProbioticsAndWomensHealth): Methane metabolism
Organism: Chryseobacterium bernardetii
11 reactions and 13 genes.
The model file names no subsystems; reactions are grouped by the subsystem or pathway that their identifiers have in BiGG, VMH, KEGG or MetaCyc, so a group may be only a fragment of its pathway.
Gene identifiers with a prefix, such as cben:EG339_00030, appear to be sequence matches in KEGG and can belong to other species.

- H4MPT + L-Serine <=> 5,10-Methylenetetrahydromethanopterin + H2O + Glycine in the cytosol. 5,10-methylenetetrahydromethanopterin:glycine hydroxymethyltransferase (EC 2.1.2.-, 2.1.2.1), encoded by cben:EG339_00030 or aji:C0Z10_10315.
- Glycerone-phosphate + Glyceraldehyde3-phosphate <=> D-fructose-1,6-bisphosphate in the cytosol. Fructose-Bisphosphate Aldolase, Putative (EC 4.1.2.13), encoded by cben:EG339_05845.
- ATP + D-fructose-6-phosphate <=> ADP + H+ + D-fructose-1,6-bisphosphate in the cytosol. Phosphofructokinase (EC 2.7.1.11), encoded by cben:EG339_01250.
- H2O + D-fructose-1,6-bisphosphate <=> Phosphate + D-fructose-6-phosphate in the cytosol. Fructose-1,6-Bisphosphatase, Putative / D-Fructose-1,6-Bisphosphate 1-Phosphohydrolase, Putative / Fbpase, Putative (EC 3.1.3.11), encoded by cben:EG339_23110.
- D-arabino-6-Phospho-hex-3-ulose <=> D-fructose-6-phosphate in the cytosol. D-Arabino-Hex-3-Ulose-6-Phosphate Isomerase (EC 5.3.1.27), encoded by cben:EG339_11260.
- CoM-S-S-CoB + Dihydromethanophenazine <=> HTP + Methanophenazine + CoM in the cytosol. Coenzyme B:coenzyme M:methanophenazine oxidoreductase (EC 1.8.98.1), encoded by cben:EG339_04440 or dti:Desti_5348.
- Methanamine + L-Glutamate <=> N-Methyl-L-glutamate + NH3 in the cytosol. Methylamine:L-glutamate N-methyltransferase (EC 2.1.1.21), encoded by spl:Spea_3227.
- Formaldehyde + GSH <=> S-(Hydroxymethyl)glutathione in the cytosol. S-(Hydroxymethyl)Glutathione Synthase (EC 4.4.1.22), encoded by mamo:A6B35_25035.
- NAD + S-(Hydroxymethyl)glutathione <=> NADH + H+ + S-Formylglutathione in the cytosol. RXN-2962 (EC 1.-.-.-, 1.1.1.284), encoded by mgk:FSB76_01850.
- S-Formylglutathione + H2O <=> Formate + GSH + H+ in the cytosol. S-FORMYLGLUTATHIONE-HYDROLASE-RXN (EC 3.1.2.12), encoded by pgi:PG_0425.
- NADP + Formate => NADPH + CO2 in the cytosol. Formate dehydrogenase (NADP+) (EC 1.17.1.10, 1.2.1.43), encoded by glo:Glov_0661.